Pantothenate/CoA biosynthesis in Pannonibacter phragmitetus 31801

Genome GCF_001484065.1 (Alphaproteobacteria); 7 of 13 orthologous groups present.

- PanB, Ketopantoate hydroxymethyltransferase (COG0413; EC 2.1.2.11): APZ00_RS23600 (WP_058900414.1, 278 aa)
  (6R)-5,10-methylene-5,6,7,8-tetrahydrofolate + 3-methyl-2-oxobutanoate + H2O = 2-dehydropantoate + (6S)-5,6,7,8-tetrahydrofolate
- GadA, Aspartate 1-decarboxylase (COG0076; EC 4.1.1.11): APZ00_RS02375 (WP_058897969.1, 474 aa)
  L-aspartate + H(+) = beta-alanine + CO2
- PanC, Pantothenate synthetase (pantoate--beta-alanine ligase, AMP-forming) (COG0414; EC 6.3.2.1): APZ00_RS23605 (WP_058900415.1, 284 aa)
  (R)-pantoate + beta-alanine + ATP = (R)-pantothenate + AMP + diphosphate + H(+)
- CoaA, Pantothenate kinase (COG1072; EC 2.7.1.33): APZ00_RS04675 (WP_050473560.1, 321 aa), APZ00_RS11220 (WP_058898936.1, 214 aa)
  (R)-pantothenate + ATP = (R)-4'-phosphopantothenate + ADP + H(+)
- CoaBC, Phosphopantothenoylcysteine synthetase (COG0452; EC 4.1.1.36;EC 6.3.2.5): APZ00_RS06110 (WP_050473605.1, 409 aa)
  N-[(R)-4-phosphopantothenoyl]-L-cysteine + H(+) = (R)-4'-phosphopantetheine + CO2; (R)-4'-phosphopantothenate + L-cysteine + CTP = N-[(R)-4-phosphopantothenoyl]-L-cysteine + CMP + diphosphate + H(+)
- CoaD, Phosphopantetheine adenylyltransferase (COG0669; EC 2.7.7.3): APZ00_RS18610 (WP_050471453.1, 168 aa)
  (R)-4'-phosphopantetheine + ATP + H(+) = 3'-dephospho-CoA + diphosphate
- CoaE, Dephospho-CoA kinase (COG0237; EC 2.7.1.24): APZ00_RS06510 (WP_058898419.1, 195 aa)
  3'-dephospho-CoA + ATP = ADP + CoA + H(+)
Not found in this genome: PanE (COG1893), PanD (COG0853), aPPS (COG1701), PanK (COG5146), PoK (COG1829), CAB4 (COG1019)
